Galactose metabolism - Colias croceus (clouded yellow)
KEGG pathway ccrc00052
Organism: Colias croceus (clouded yellow) (Eukaryotes > Animals > Insects > Lepidoptera)
Projected from a reference pathway through KEGG orthologs, so not all of it need apply to this organism.
Class: Metabolism > Carbohydrate metabolism

[Galactose degradation, Leloir pathway, galactose => alpha-D-glucose-1P (module M00632, complete in this genome)]
1. D-Galactose <=> alpha-D-Galactose (R10619, EC 5.1.3.3). Catalysed by aldose 1-epimerase: 123701305, 123701394, 123701545, 123701546.
2. alpha-D-Galactose => alpha-D-Galactose 1-phosphate. ATP + alpha-D-Galactose <=> ADP + alpha-D-Galactose 1-phosphate (R01092, EC 2.7.1.6). Catalysed by galactokinase: 123695762.
3. alpha-D-Galactose 1-phosphate + UDP-glucose <=> UDP-alpha-D-galactose + D-Glucose 1-phosphate. UDP-glucose + alpha-D-Galactose 1-phosphate <=> D-Glucose 1-phosphate + UDP-alpha-D-galactose (R00955, EC 2.7.7.12). Catalysed by UDPglucose--hexose-1-phosphate uridylyltransferase: Galt (123704682).
4. UDP-alpha-D-galactose <=> UDP-glucose. UDP-glucose <=> UDP-alpha-D-galactose (R00291, EC 5.1.3.2). Catalysed by UDP-glucose 4-epimerase: 123699390, Gale (123701928).

[Further reactions]
  D-Galactose <=> Galactitol. D-Galactose + NADH + H+ <=> Galactitol + NAD+ (R01093, EC 1.1.1.21). Catalysed by aldehyde reductase: 123695774, 123702161, 123702437.
  D-Tagatose 6-phosphate <=> D-Tagatose 1,6-bisphosphate. D-Tagatose 6-phosphate + ATP <=> D-Tagatose 1,6-bisphosphate + ADP (R03236, EC 2.7.1.11). Catalysed by 6-phosphofructokinase 1: Pfk (123697309).
  D-Tagatose 6-phosphate <=> D-Tagatose 1,6-bisphosphate. CTP + D-Tagatose 6-phosphate <=> CDP + D-Tagatose 1,6-bisphosphate (R03237, EC 2.7.1.11). Catalysed by 6-phosphofructokinase 1: Pfk.
  D-Tagatose 6-phosphate <=> D-Tagatose 1,6-bisphosphate. UTP + D-Tagatose 6-phosphate <=> UDP + D-Tagatose 1,6-bisphosphate (R03238, EC 2.7.1.11). Catalysed by 6-phosphofructokinase 1: Pfk.
  D-Tagatose 6-phosphate <=> D-Tagatose 1,6-bisphosphate. ITP + D-Tagatose 6-phosphate <=> IDP + D-Tagatose 1,6-bisphosphate (R03239, EC 2.7.1.11). Catalysed by 6-phosphofructokinase 1: Pfk.
  D-Galactose <=> Galactitol. D-Galactose + NADPH + H+ <=> Galactitol + NADP+ (R01095, EC 1.1.1.21). Catalysed by aldehyde reductase: 123695774, 123702161, 123702437.
  alpha-D-Glucose <=> alpha-D-Glucose 6-phosphate. ATP + alpha-D-Glucose <=> ADP + alpha-D-Glucose 6-phosphate (R01786, EC 2.7.1.1). Catalysed by hexokinase: Hex-A (123696913), 123703521.
  Sucrose => D-Glucose + D-Fructose. Sucrose + H2O <=> D-Fructose + D-Glucose (R00801, EC 3.2.1.20). Catalysed by alpha-glucosidase: 123705816, 123705917, 123705920, 123705921.
  D-Glucose 1-phosphate <=> UDP-glucose. UTP + D-Glucose 1-phosphate <=> Diphosphate + UDP-glucose (R00289, EC 2.7.7.9). Catalysed by UTP--glucose-1-phosphate uridylyltransferase: UGP (123700688).
  D-Glucose 1-phosphate <=> alpha-D-Glucose 6-phosphate (R00959, EC 5.4.2.2). Catalysed by phosphoglucomutase: Pgm1 (123697826); phosphoglucomutase / phosphopentomutase: Pgm2a (123693555).

[Compounds on the reference map, across all species]
UDP-glucose; D-Glucose; UDP-alpha-D-galactose; D-Fructose 6-phosphate; Sucrose; D-Fructose; D-Glucose 1-phosphate; Glycerone phosphate; Glycerol; D-Glyceraldehyde 3-phosphate; D-Galactose; myo-Inositol; D-Mannose; Lactose; alpha-D-Glucose; alpha-D-Galactose 1-phosphate; Raffinose; D-Glyceraldehyde; alpha-D-Glucose 6-phosphate; D-Sorbitol; D-Tagatose; D-Galactonate; alpha-D-Galactose; D-Tagatose 6-phosphate; D-Galactose 6-phosphate; N-Acetyl-D-galactosamine; 2-Dehydro-3-deoxy-D-galactonate; alpha-D-Galactosyl-(1->3)-1D-myo-inositol; 2-Dehydro-3-deoxy-6-phospho-D-galactonate; Stachyose; Galactitol; D-Galactosamine; D-Galactono-1,5-lactone; D-Galactono-1,4-lactone; UDP-alpha-D-galactofuranose; D-Tagatose 1,6-bisphosphate; Lactose 6'-phosphate; Melibiitol; Epimelibiose; 3-beta-D-Galactosyl-sn-glycerol; Melibiose; D-Gal alpha 1->6D-Gal alpha 1->6D-Glucose; Galactan; Galactitol 1-phosphate; N-Acetyl-D-galactosamine 6-phosphate; D-Galactosamine 6-phosphate

[Modules complete in this genome]
  Galactose degradation, Leloir pathway, galactose => alpha-D-glucose-1P (M00632)
  UDP-Gal biosynthesis, Gal => UDP-Gal (M00554)

[Related pathways]
  Glycolysis / Gluconeogenesis; Pentose phosphate pathway; Pentose and glucuronate interconversions; Fructose and mannose metabolism; Amino sugar and nucleotide sugar metabolism
